MapMan bin: Cytoskeleton organisation > microfilament network > actin polymerisation > Arp2/3 actin polymerization initiation complex
Species: Magnolia biondii
Database: MapMan bin assignment (PLAZA 5.0)
Identifier: 20.2.2.1
Parent bin: Cytoskeleton organisation > microfilament network > actin polymerisation
Child terms with annotated genes: Cytoskeleton organisation > microfilament network > actin polymerisation > Arp2/3 actin polymerization initiation complex > component ArpC1 (1); Cytoskeleton organisation > microfilament network > actin polymerisation > Arp2/3 actin polymerization initiation complex > component ArpC2 (1); Cytoskeleton organisation > microfilament network > actin polymerisation > Arp2/3 actin polymerization initiation complex > component ArpC3 (1); Cytoskeleton organisation > microfilament network > actin polymerisation > Arp2/3 actin polymerization initiation complex > component ArpC5 (1)

Cytoskeleton organisation > microfilament network > actin polymerisation > Arp2/3 actin polymerization initiation complex > component ArpC1 (1):
- MBI06_g08528_MAGBIO

Cytoskeleton organisation > microfilament network > actin polymerisation > Arp2/3 actin polymerization initiation complex > component ArpC2 (1):
MBI07_g18712_MAGBIO

Cytoskeleton organisation > microfilament network > actin polymerisation > Arp2/3 actin polymerization initiation complex > component ArpC3 (1):
MBI14_g10734_MAGBIO

Cytoskeleton organisation > microfilament network > actin polymerisation > Arp2/3 actin polymerization initiation complex > component ArpC5 (1):
MBI04_g34109_MAGBIO
